Pathway: Sulfur relay system - Mannheimia glucosida
KEGG pathway mglu04122
Organism: Mannheimia glucosida (Prokaryotes > Bacteria > other Gammaproteobacteria > Mannheimia)
Derived from the reference map by orthology, which does not show that the pathway is active here.
Only part of this genome's gene assignments is listed here.
Class: Genetic Information Processing > Folding, sorting and degradation

[Genes]
  thiI (ACJ7Z2_09560): tRNA uracil 4-sulfurtransferase [K03151; EC 2.8.1.4]
  moaE (ACJ7Z2_08200): molybdopterin synthase catalytic subunit [K03635; EC 2.8.1.12]
  moaC (ACJ7Z2_08190): cyclic pyranopterin monophosphate synthase [K03637; EC 4.6.1.17]
  moaA (ACJ7Z2_08185): GTP 3',8-cyclase [K03639; EC 4.1.99.22]
  moeB (ACJ7Z2_09335): molybdopterin-synthase adenylyltransferase [K21029; EC 2.7.7.80]
